MapMan bin: RNA processing > organelle machinery > pre-mRNA splicing > plastidial RNA splicing > splicing factor (CFM2)
Species: Salvia bowleyana
Database: MapMan bin assignment (PLAZA 5.0)
Identifier: 16.11.4.1.2
Parent bin: RNA processing > organelle machinery > pre-mRNA splicing > plastidial RNA splicing

Genes assigned to this bin (1):
- SalBow1G7326
